A KEGG organism pathway
Organism: Flammeovirga yaeyamensis (Prokaryotes > Bacteria > Bacteroidota > Flammeovirga)
Projected from a reference pathway through KEGG orthologs, so not all of it need apply to this organism.

Genes
- KMW28_00175: TolC family protein [K12340]
- KMW28_01305: TolC family protein [K12340]
- KMW28_10745: TolC family protein [K12340]
- KMW28_13225: TolC family protein [K12340]
- KMW28_24615: TolC family protein [K12340]
- secDF (KMW28_15215): protein translocase subunit SecDF [K12257]
- secDF (KMW28_15225): protein translocase subunit SecDF [K12257]
- secE (KMW28_18210): preprotein translocase subunit SecE [K03073]
- secG (KMW28_09015): preprotein translocase subunit SecG [K03075]
- secY (KMW28_18310): preprotein translocase subunit SecY [K03076]
- yajC (KMW28_00460): preprotein translocase subunit YajC [K03210]
- yidC (KMW28_08555): membrane protein insertase YidC [K03217]
- secA (KMW28_01275): preprotein translocase subunit SecA [K03070; EC 7.4.2.8]
- ftsY (KMW28_19675): signal recognition particle-docking protein FtsY [K03110]
- ffh (KMW28_10395): signal recognition particle protein [K03106; EC 3.6.5.4]
- KMW28_02675: twin-arginine translocase TatA/TatE family subunit [K03116]
- tatC (KMW28_15690): twin-arginine translocase subunit TatC [K03118]

Name of this pathway: Bacterial secretion system - Flammeovirga yaeyamensis
KEGG pathway fya03070
Class: Environmental Information Processing > Membrane transport
